A KEGG organism pathway
Organism: Shouchella clausii (Prokaryotes > Bacteria > Bacilli > Shouchella)
Projected from a reference pathway through KEGG orthologs, so not all of it need apply to this organism.

Reaction sequence 1 (genes listed for only part of it):
1. L-Aspartate => 4-Phospho-L-aspartate. ATP + L-Aspartate <=> ADP + 4-Phospho-L-aspartate (R00480, EC 2.7.2.4). Catalysed by aspartate kinase: ABC1763, dapG (ABC2215).
2. 4-Phospho-L-aspartate => L-Aspartate 4-semialdehyde. L-Aspartate 4-semialdehyde + Orthophosphate + NADP+ <=> 4-Phospho-L-aspartate + NADPH + H+ (R02291, EC 1.2.1.11). Catalysed by aspartate-semialdehyde dehydrogenase: asd (ABC2216).
3. L-Aspartate 4-semialdehyde => (2S,4S)-4-Hydroxy-2,3,4,5-tetrahydrodipicolinate. L-Aspartate 4-semialdehyde + Pyruvate <=> (2S,4S)-4-Hydroxy-2,3,4,5-tetrahydrodipicolinate + H2O (R10147, EC 4.3.3.7). Catalysed by 4-hydroxy-tetrahydrodipicolinate synthase: ABC0222, ABC2030, dapA (ABC2214), ABC3015.
4. (2S,4S)-4-Hydroxy-2,3,4,5-tetrahydrodipicolinate => 2,3,4,5-Tetrahydrodipicolinate. 2,3,4,5-Tetrahydrodipicolinate + NAD+ + H2O <=> (2S,4S)-4-Hydroxy-2,3,4,5-tetrahydrodipicolinate + NADH + H+ (R04198, EC 1.17.1.8). Catalysed by 4-hydroxy-tetrahydrodipicolinate reductase: dapB (ABC1916). Alternatively: 2,3,4,5-Tetrahydrodipicolinate + NADP+ + H2O <=> (2S,4S)-4-Hydroxy-2,3,4,5-tetrahydrodipicolinate + NADPH + H+ (R04199, EC 1.17.1.8). Catalysed by 4-hydroxy-tetrahydrodipicolinate reductase: dapB.
5. 2,3,4,5-Tetrahydrodipicolinate => N-Acetyl-L-2-amino-6-oxopimelate. 2,3,4,5-Tetrahydrodipicolinate + Acetyl-CoA + H2O <=> N-Acetyl-L-2-amino-6-oxopimelate + CoA (R04364, EC 2.3.1.89). Catalysed by tetrahydrodipicolinate N-acetyltransferase: dapD (ABC2433).
6. N-Acetyl-L-2-amino-6-oxopimelate => N6-Acetyl-LL-2,6-diaminoheptanedioate. Reaction R04467. No gene is listed for this step.
7. N6-Acetyl-LL-2,6-diaminoheptanedioate <=> LL-2,6-Diaminoheptanedioate. N6-Acetyl-LL-2,6-diaminoheptanedioate + H2O <=> Acetate + LL-2,6-Diaminoheptanedioate (R02733, EC 3.5.1.47). Catalysed by N-acetyldiaminopimelate deacetylase: ABC2431.
8. LL-2,6-Diaminoheptanedioate <=> meso-2,6-Diaminoheptanedioate (R02735, EC 5.1.1.7). Catalysed by diaminopimelate epimerase: dapF (ABC2934).
9. meso-2,6-Diaminoheptanedioate => L-Lysine. meso-2,6-Diaminoheptanedioate <=> L-Lysine + CO2 (R00451, EC 4.1.1.20). Catalysed by diaminopimelate decarboxylase: lysA (ABC1801).

Reaction sequence 2 (genes listed for only part of it):
1. L-Aspartate => 4-Phospho-L-aspartate. Reaction R00480 (ABC1763, dapG), as in step 1 of reaction sequence 1.
2. 4-Phospho-L-aspartate => L-Aspartate 4-semialdehyde. Reaction R02291 (asd), as in step 2 of reaction sequence 1.
3. L-Aspartate 4-semialdehyde => (2S,4S)-4-Hydroxy-2,3,4,5-tetrahydrodipicolinate. Reaction R10147 (ABC0222, ABC2030, dapA, ABC3015), as in step 3 of reaction sequence 1.
4. (2S,4S)-4-Hydroxy-2,3,4,5-tetrahydrodipicolinate => 2,3,4,5-Tetrahydrodipicolinate. Reaction R04198 (dapB), as in step 4 of reaction sequence 1. Alternatively: Reaction R04199 (dapB), as in step 4 of reaction sequence 1.
5. 2,3,4,5-Tetrahydrodipicolinate => N-Succinyl-2-L-amino-6-oxoheptanedioate. Reaction R04365. No gene is listed for this step.
6. N-Succinyl-2-L-amino-6-oxoheptanedioate <=> N-Succinyl-LL-2,6-diaminoheptanedioate. N-Succinyl-LL-2,6-diaminoheptanedioate + 2-Oxoglutarate <=> N-Succinyl-2-L-amino-6-oxoheptanedioate + L-Glutamate (R04475, EC 2.6.1.17). Catalysed by acetylornithine/N-succinyldiaminopimelate aminotransferase: ABC2432, argD (ABC2555).
7. N-Succinyl-LL-2,6-diaminoheptanedioate => LL-2,6-Diaminoheptanedioate. N-Succinyl-LL-2,6-diaminoheptanedioate + H2O <=> Succinate + LL-2,6-Diaminoheptanedioate (R02734, EC 3.5.1.18). Catalysed by succinyl-diaminopimelate desuccinylase: ABC0570, ABC3512.
8. LL-2,6-Diaminoheptanedioate <=> meso-2,6-Diaminoheptanedioate. Reaction R02735 (dapF), as in step 8 of reaction sequence 1.
9. meso-2,6-Diaminoheptanedioate => L-Lysine. Reaction R00451 (lysA), as in step 9 of reaction sequence 1.

Further reactions:
  2-Oxoadipate <=> L-2-Aminoadipate. L-2-Aminoadipate + 2-Oxoglutarate <=> 2-Oxoadipate + L-Glutamate (R01939, EC 2.6.1.39). Catalysed by 2-aminoadipate transaminase: ABC1503.
  meso-2,6-Diaminoheptanedioate => UDP-N-acetylmuramoyl-L-alanyl-gamma-D-glutamyl-meso-2,6-diaminopimelate. ATP + UDP-N-acetylmuramoyl-L-alanyl-D-glutamate + meso-2,6-Diaminoheptanedioate <=> ADP + Orthophosphate + UDP-N-acetylmuramoyl-L-alanyl-gamma-D-glutamyl-meso-2,6-diaminopimelate (R02788, EC 6.3.2.13). Catalysed by UDP-N-acetylmuramoyl-L-alanyl-D-glutamate--2,6-diaminopimelate ligase: murE (ABC2360), ABC3462.
  UDP-N-acetylmuramoyl-L-alanyl-gamma-D-glutamyl-meso-2,6-diaminopimelate => UDP-N-acetylmuramoyl-L-alanyl-D-glutamyl-6-carboxy-L-lysyl-D-alanyl-D-alanine. ATP + UDP-N-acetylmuramoyl-L-alanyl-gamma-D-glutamyl-meso-2,6-diaminopimelate + D-Alanyl-D-alanine <=> ADP + Orthophosphate + UDP-N-acetylmuramoyl-L-alanyl-D-glutamyl-6-carboxy-L-lysyl-D-alanyl-D-alanine (R04617, EC 6.3.2.10). Catalysed by UDP-N-acetylmuramoyl-tripeptide--D-alanyl-D-alanine ligase: murF (ABC2359).
  L-Homoserine <=> L-Aspartate 4-semialdehyde. L-Homoserine + NAD+ <=> L-Aspartate 4-semialdehyde + NADH + H+ (R01773, EC 1.1.1.3). Catalysed by homoserine dehydrogenase: ABC0023, ABC1578, hom (ABC2942).
  L-Homoserine <=> L-Aspartate 4-semialdehyde. L-Homoserine + NADP+ <=> L-Aspartate 4-semialdehyde + NADPH + H+ (R01775, EC 1.1.1.3). Catalysed by homoserine dehydrogenase: ABC0023, ABC1578, hom.

Compounds on the reference map, across all species:
Acetyl-CoA; 2-Oxoglutarate; L-Lysine; L-Aspartate; L-Homoserine; 2-Oxoadipate; L-Aspartate 4-semialdehyde; N6-(L-1,3-Dicarboxypropyl)-L-lysine; LL-2,6-Diaminoheptanedioate; meso-2,6-Diaminoheptanedioate; L-2-Aminoadipate; (R)-2-Hydroxybutane-1,2,4-tricarboxylate; 4-Phospho-L-aspartate; L-2-Amino-6-oxoheptanedioate; 2,3,4,5-Tetrahydrodipicolinate; (Z)-But-1-ene-1,2,4-tricarboxylate; L-2-Aminoadipate 6-semialdehyde; N6-Acetyl-LL-2,6-diaminoheptanedioate; N-Succinyl-LL-2,6-diaminoheptanedioate; N-Succinyl-2-L-amino-6-oxoheptanedioate; UDP-N-acetylmuramoyl-L-alanyl-gamma-D-glutamyl-meso-2,6-diaminopimelate; UDP-N-acetylmuramoyl-L-alanyl-D-glutamyl-6-carboxy-L-lysyl-D-alanyl-D-alanine; alpha-Aminoadipoyl-S-acyl enzyme; N-Acetyl-L-2-amino-6-oxopimelate; L-2-Aminoadipate adenylate; Homoisocitrate; L-Pyrrolysine; LysW-gamma-L-alpha-aminoadipate; LysW-gamma-L-alpha-aminoadipyl 6-phosphate; LysW-gamma-L-alpha-aminoadipate 6-semialdehyde; LysW-gamma-L-lysine; (2S,4S)-4-Hydroxy-2,3,4,5-tetrahydrodipicolinate; (2R,3R)-3-Methylornithine; (2R,3R)-3-Methylornithinyl-N6-lysine; (2R,3R)-3-Methylglutamyl-5-semialdehyde-N6-lysine

This pathway is Lysine biosynthesis - Shouchella clausii.
KEGG pathway bcl00300
Class: Metabolism > Amino acid metabolism

Related pathways:
  Glycolysis / Gluconeogenesis; Citrate cycle (TCA cycle); Alanine, aspartate and glutamate metabolism; Glycine, serine and threonine metabolism; Lysine degradation; Peptidoglycan biosynthesis; Pyruvate metabolism
